beta-Alanine metabolism - Rhodococcus pseudokoreensis
KEGG pathway rpsk00410
Organism: Rhodococcus pseudokoreensis (Prokaryotes > Bacteria > Actinomycetota > Rhodococcus)
The steps and any description are KEGG's general ones. This genome's genes are matched to them by orthology.
Class: Metabolism > Metabolism of other amino acids

Reactions:
- Propanoyl-CoA <=> Propenoyl-CoA. Propanoyl-CoA + Oxygen <=> Propenoyl-CoA + Hydrogen peroxide (R12356, EC 1.3.3.6). Catalysed by acyl-CoA oxidase: JWS13_35390.
- Propenoyl-CoA <=> 3-Hydroxypropionyl-CoA. 3-Hydroxypropionyl-CoA <=> Propenoyl-CoA + H2O (R03045, EC 4.2.1.17). Catalysed by enoyl-CoA hydratase: JWS13_08915, JWS13_19900, JWS13_22585, JWS13_38290; 3-hydroxyacyl-CoA dehydrogenase / enoyl-CoA hydratase / 3-hydroxybutyryl-CoA epimerase: JWS13_22035.
- 3-Oxopropanoate => Acetyl-CoA. 3-Oxopropanoate + CoA + NAD+ <=> Acetyl-CoA + CO2 + NADH + H+ (R00705, EC 1.2.1.18, 1.2.1.27). Catalysed by malonate-semialdehyde dehydrogenase (acetylating) / methylmalonate-semialdehyde dehydrogenase: JWS13_15405, JWS13_20395, JWS13_20795, JWS13_30420, JWS13_38270, JWS13_39450.
- 3-Oxopropanoate => Acetyl-CoA. 3-Oxopropanoate + CoA + NADP+ <=> Acetyl-CoA + CO2 + NADPH + H+ (R00706, EC 1.2.1.18). Catalysed by malonate-semialdehyde dehydrogenase (acetylating) / methylmalonate-semialdehyde dehydrogenase: JWS13_15405, JWS13_20395, JWS13_20795, JWS13_30420, JWS13_38270, JWS13_39450.
- beta-Alanine <=> 3-Oxopropanoate. beta-Alanine + 2-Oxoglutarate <=> 3-Oxopropanoate + L-Glutamate (R00908, EC 2.6.1.19, 2.6.1.55). Catalysed by 4-aminobutyrate aminotransferase: JWS13_20415; 4-aminobutyrate aminotransferase / (S)-3-amino-2-methylpropionate transaminase / 5-aminovalerate transaminase: gabT (JWS13_05595), gabT (JWS13_13615); taurine---2-oxoglutarate transaminase: JWS13_20790.
- beta-Alanine => Pantothenate. ATP + (R)-Pantoate + beta-Alanine <=> AMP + Diphosphate + Pantothenate (R02473, EC 6.3.2.1). Catalysed by pantoate--beta-alanine ligase: JWS13_21075.
- L-Aspartate => beta-Alanine. L-Aspartate <=> beta-Alanine + CO2 (R00489, EC 4.1.1.11, 4.1.1.15). Catalysed by aspartate 1-decarboxylase: JWS13_21070; glutamate decarboxylase: JWS13_11120.
- 3-Ureidopropionate <=> beta-Alanine. 3-Ureidopropionate + H2O <=> beta-Alanine + CO2 + Ammonia (R00905, EC 3.5.1.6). Catalysed by beta-ureidopropionase / N-carbamoyl-L-amino-acid hydrolase: JWS13_30060.
- 3-Aminopropanal => beta-Alanine. 3-Aminopropanal + NAD+ + H2O <=> beta-Alanine + NADH + H+ (R00904, EC 1.2.1.3, 1.2.1.5). Catalysed by aldehyde dehydrogenase (NAD+): JWS13_05020, JWS13_14980, JWS13_15070, JWS13_16185, JWS13_18680, JWS13_19450, JWS13_19870, JWS13_28055, JWS13_28260, JWS13_28350, JWS13_28355, JWS13_28445, JWS13_28680, JWS13_28710, JWS13_28835, JWS13_30585, JWS13_31365, JWS13_32505, JWS13_32675, JWS13_35050, JWS13_37040, JWS13_42505; aldehyde dehydrogenase (NAD(P)+): JWS13_37225.
- 4-Aminobutyraldehyde => 4-Aminobutanoate. 4-Aminobutyraldehyde + NAD+ + H2O <=> 4-Aminobutanoate + NADH + H+ (R02549, EC 1.2.1.19, 1.2.1.3). Catalysed by aldehyde dehydrogenase (NAD+): JWS13_05020, JWS13_14980, JWS13_15070, JWS13_16185, JWS13_18680, JWS13_19450, JWS13_19870, JWS13_28055, JWS13_28260, JWS13_28350, JWS13_28355, JWS13_28445, JWS13_28680, JWS13_28710, JWS13_28835, JWS13_30585, JWS13_31365, JWS13_32505, JWS13_32675, JWS13_35050, JWS13_37040, JWS13_42505; aminobutyraldehyde dehydrogenase: JWS13_24235, JWS13_30500.
- 1,3-Diaminopropane => 3-Aminopropanal. 1,3-Diaminopropane + Oxygen + H2O <=> 3-Aminopropanal + Ammonia + Hydrogen peroxide (R03139, EC 1.4.3.21). Catalysed by primary-amine oxidase: JWS13_13620, JWS13_31950.

Compounds on the reference map, across all species:
Acetyl-CoA; L-Aspartate; Malonyl-CoA; beta-Alanine; Propanoyl-CoA; Uracil; L-Histidine; 3-Oxopropanoate; Spermidine; 4-Aminobutanoate; Malonate; Carnosine; 5,6-Dihydrouracil; 4-Aminobutyraldehyde; Spermine; Propynoate; Pantothenate; Propenoyl-CoA; 1,3-Diaminopropane; 3-Hydroxypropanoate; N-Acetyl-beta-alanine; beta-Alanyl-N(pi)-methyl-L-histidine; beta-Alanyl-CoA; 3-Ureidopropionate; D-4'-Phosphopantothenate; Quinolinate; beta-Alanyl-L-arginine; beta-Alanyl-L-lysine; 3-Aminopropanal; 3-Hydroxypropionyl-CoA; beta-Nitropropanoate; 3-Aminopropiononitrile

Related pathways:
- Fatty acid biosynthesis; Pyrimidine metabolism; Alanine, aspartate and glutamate metabolism; Arginine and proline metabolism; Cyanoamino acid metabolism; Propanoate metabolism; Pantothenate and CoA biosynthesis
